Nitrogen metabolism in Pseudoalteromonas denitrificans DSM 6059
Subsystem of EMBL GEMs Pseudoalteromonas denitrificans DSM 6059, a genome-scale metabolic model of Pseudoalteromonas denitrificans DSM 6059. It holds 12 reactions and 13 genes.
The model file names no subsystems; reactions are grouped by the subsystem or pathway that their identifiers have in BiGG, VMH, KEGG or MetaCyc, so a group may be only a fragment of its pathway.

- Agmatine + H2O → H+ + Ammonium + N-Carbamoylputrescine in the cytosol. Agmatine deaminase (EC 3.5.3.12), encoded by WP_091986855.1.
- 2 H+ + 2 H2O + N-Carbamoylputrescine → Bicarbonate + Ammonium + Putrescine in the cytosol. N-carbamoylputrescine amidohydrolase, encoded by WP_091986853.1.
- Allantoin + H2O → Allantoate + H+ in the cytosol. Allantoinase (EC 3.5.2.5), encoded by WP_091983735.1 or WP_091985823.1 or WP_091986913.1.
- Ubiquinol-8 [cytosol] + Nitrate [periplasm] → Ubiquinone-8 [cytosol] + H2O [periplasm] + Nitrite [periplasm]. Nitrate reductase (Ubiquinol-8), encoded by WP_091978896.1 and WP_091978898.1 and WP_091978900.1.
- Menaquinol 8 [cytosol] + Nitrate [periplasm] → Menaquinone 8 [cytosol] + H2O [periplasm] + Nitrite [periplasm]. Nitrate reductase (Menaquinol-8) (periplasm) (EC 1.7.99.4), encoded by WP_091978896.1 and WP_091978898.1 and WP_091978900.1.
- Nicotinamide adenine dinucleotide - reduced + 2 Nitric oxide + 2 O2 → H+ + Nicotinamide adenine dinucleotide + 2 Nitrate in the cytosol. Nitric oxide dioxygenase (EC 1.14.12.17), encoded by WP_091987244.1.
- 2 H+ + Nitrate + 2 Reduced ferredoxin → H2O + Nitrite + 2 Oxidized ferredoxin in the cytosol. Ferredoxin-nitrate reductase (EC 1.7.7.2), encoded by WP_091991418.1.
- 4 H+ [cytosol] + Nitrate [cytosol] + 2 Ferrocytochrome C [cytosol] → H2O [cytosol] + Nitrite [cytosol] + 2 H+ [periplasm] + 2 Ferricytochrome c [cytosol]. Nitrate reductase (Cytochrome c) periplasmic, no gene assigned.
- Nicotinamide adenine dinucleotide phosphate - reduced + 2 Nitric oxide + 2 O2 → H+ + Nicotinamide adenine dinucleotide phosphate + 2 Nitrate in the cytosol. Nitric oxide dioxygenase (EC 1.14.12.17), encoded by WP_091987244.1.
- Menaquinol 8 [cytosol] + 2 Nitric oxide [periplasm] → Menaquinone 8 [cytosol] + H2O [periplasm] + Nitrous oxide [periplasm]. Nitric Oxide reductase (cytochrome b) periplasmic, encoded by WP_091980011.1.
- H2O + O2 + Tyramine → 4-Hydroxyphenylacetaldehyde + Hydrogen peroxide + Ammonium in the periplasm. Tyramine:oxygen oxidoreductase(deaminating)(flavin-containing) (periplasm) (EC 1.4.99.4), no gene assigned.
- 2 H+ + H2O + (-)-Ureidoglycolate → CO2 + Glyoxylate + 2 Ammonium in the cytosol. Ureidoglycolate hydrolase (EC 3.5.3.19), encoded by WP_091980688.1 or WP_091983745.1.